# RNA processing > pre-mRNA splicing > spliceosome-associated non-snRNP factor activities > splicing factor (RSZ21/22)

Organism: Utricularia gibba
Source: MapMan bin assignment (PLAZA 5.0)

Genes assigned to this bin (2):
- unitig_37.g12914
- unitig_899.g14730

Identifier: 16.2.6.4
Parent bin: RNA processing > pre-mRNA splicing > spliceosome-associated non-snRNP factor activities
